AMP biosynthesis via de novo pathway in Aspergillus vadensis CBS 113365

Class: Purine metabolism. Proteins placed by automatic annotation (unreviewed entries).

Sub-pathway: AMP from IMP
Step 1 of 2: adenylosuccinate synthase (EC 6.3.4.4). Genes: BO88DRAFT_404619 (A0A319BB84)
  IMP + L-aspartate + GTP = N(6)-(1,2-dicarboxyethyl)-AMP + GDP + phosphate + 2 H(+) [RHEA:15753]
Step 2 of 2: adenylosuccinate lyase (EC 4.3.2.2). Genes: BO88DRAFT_400343 (A0A319BMX0)
  (2S)-2-[5-amino-1-(5-phospho-beta-D-ribosyl)imidazole-4-carboxamido]succinate = 5-amino-1-(5-phospho-beta-D-ribosyl)imidazole-4-carboxamide + fumarate [RHEA:23920]
  N(6)-(1,2-dicarboxyethyl)-AMP = fumarate + AMP [RHEA:16853]
